trans, trans-farnesyl diphosphate biosynthesis

Organism: Streptococcus pneumoniae Taiwan19F-14
Source: SPNE487213Cyc 17.0 (computationally predicted pathway/genome database)

Steps:
1. isopentenyl diphosphate <=> dimethylallyl diphosphate (EC 5.3.3.2; IPPISOM-RXN)
   enzyme: isopentenyl pyrophosphate isomerase, encoded by fni (SPT_0429); located in cytoplasm
2. dimethylallyl diphosphate + isopentenyl diphosphate => geranyl diphosphate + diphosphate (EC 2.5.1.1; GPPSYN-RXN)
   enzyme: dimethylallyltranstransferase, encoded by SPT_1021; located in cytoplasm; evidence: computational, PMID 15189570
3. geranyl diphosphate + isopentenyl diphosphate => (2E,6E)-farnesyl diphosphate + diphosphate (EC 2.5.1.10; FPPSYN-RXN)
   enzyme: geranyltranstransferase, encoded by SPT_1021; located in cytoplasm

Genes (2): fni, SPT_1021

Identifier: PWY-5123
Synonyms: FPP biosynthesis; trans, trans-farnesyl diphosphate biosynthesis
Pathway class: All-Trans-Farnesyl-PP-Biosynthesis
Part of: superpathway of geranylgeranyldiphosphate biosynthesis I (via mevalonate); superpathway of geranylgeranyldiphosphate biosynthesis II (via MEP); polyisoprenoid biosynthesis (E. coli)
Linked pathways: isopentenyl diphosphate -> mevalonate pathway I -> methylerythritol phosphate pathway
Evidence: computational
